# Folate biosynthesis - Rickettsia lanei HLP 7421
KEGG pathway rld00790
Organism: Rickettsia lanei HLP 7421
Derived from the reference map by orthology, which does not show that the pathway is active here.
Only part of this genome's gene assignments is listed here.
Class: Metabolism > Metabolism of cofactors and vitamins

Reactions:
- 7-Carboxy-7-carbaguanine => 7-Cyano-7-carbaguanine. 2 ATP + Ammonia + 7-Carboxy-7-carbaguanine <=> 2 AMP + 2 Diphosphate + 7-Cyano-7-carbaguanine (R09978, EC 6.3.4.20). Catalysed by 7-cyano-7-deazaguanine synthase: queC (ACHBLB_00895).

Modules complete in this genome:
- PreQ1 biosynthesis, GTP => 7-Aminomethyl-7-deazaguanine (M00988)
